Glutathione metabolism in Lachnospira pectinoschiza ERR1022352
Subsystem of AGORA2 Lachnospira pectinoschiza ERR1022352, a genome-scale metabolic model of Lachnospira pectinoschiza ERR1022352, version 2.01. It holds 3 reactions and 4 genes.
Reactions are grouped by the subsystem they have in other AGORA2 strains.

- L-cysteinylglycine + H2O => L-cysteine + Glycine in the cytoplasm. Alanyl Aminopeptidase (Cys-Gly) (EC 3.4.11.1, 3.4.11.2, 3.4.11.23, 3.4.13.-, 3.4.13.18), encoded by ERR1022352.contigs.RAST.CDS.979 or ERR1022352.contigs.RAST.CDS.2086 or ERR1022352.contigs.RAST.CDS.645.
- ATP + gamma-L-Glutamyl-L-cysteine + Glycine => ADP + Reduced glutathione + H+ + phosphate in the cytoplasm. Glutathione Synthetase (EC 6.3.2.3), encoded by ERR1022352.contigs.RAST.CDS.102.
- L-cysteinylglycine + L-glutamate => Reduced glutathione + H2O in the cytoplasm. Gamma-glutamyltransferase (EC 2.3.2.2), no gene assigned.